Organism: Novosphingobium mathurense. Proteins placed by automatic annotation (unreviewed entries).

Sub-pathway: sirohydrochlorin from precorrin-2
Step 1 of 1: precorrin-2 dehydrogenase (EC 1.3.1.76). Genes: SAMN06295987_106106 (A0A1U6IFZ1)
  precorrin-2 + NAD(+) = sirohydrochlorin + NADH + 2 H(+) [RHEA:15613]

Not placed at a step:
Other members. Genes: SAMN06295987_102701 (A0A1U6HLK1), SAMN06295987_102734 (A0A1U6HM08)

Pathway: siroheme biosynthesis (porphyrin-containing compound metabolism) in Novosphingobium mathurense.
